Ligand: il1b
Organism: Danio rerio

Receptors in cell-cell communication lists:
- IL1R1_IL1RAP: listed by CellChatDB; IL1 signalling; secreted signaling; KEGG: mmu04060
- IL1RL2_IL1RAP: listed by CellChatDB; IL1 signalling; secreted signaling; KEGG: mmu04060
- il1rap: listed by ConnectomeDB2025; inferred from the human pair; PMID 9820540, 11418113
- il1rapl1b (Interleukin-1 receptor accessory protein-like 1-B): listed by ConnectomeDB2025; inferred from the human pair; PMID 26892022
- itga5: listed by ConnectomeDB2025; inferred from the human pair; PMID 29030430
- itgav: listed by ConnectomeDB2025; inferred from the human pair; PMID 29030430
- itgb1a: listed by ConnectomeDB2025; inferred from the human pair; PMID 29030430
- itgb3b: listed by ConnectomeDB2025; inferred from the human pair; PMID 29030430
- zmp:0000000936: listed by ConnectomeDB2025; inferred from the human pair; PMID 2946959, 9062193, 9820540, 11278614, 26892022, 22315422